Organism: Mus musculus (translated from human by orthology)

Regulation collected from pathway and interaction resources:
- Myc (Myc proto-oncogene protein) activates [this gene product] [SPIKE; PMID 17093053]
- Ar (Androgen receptor) regulates transcription of [this gene product] [HTRIdb; PMID 20610535]
- Hif1a (Hypoxia-inducible factor 1-alpha) regulates transcription of [this gene product] [HTRIdb; PMID 19828020]

Target: Kcmf1
Identifier: Q80UY2
Protein name: E3 ubiquitin-protein ligase KCMF1